Organism: Zoysia japonica ssp. nagirizaki
Source: MapMan bin assignment (PLAZA 5.0)

Sensing and signalling (7):
Zjn_sc00002.1.g08670.1.sm.mkhc, Zjn_sc00003.1.g00770.1.am.mk, Zjn_sc00004.1.g05160.1.am.mk, Zjn_sc00008.1.g00440.1.sm.mkhc, Zjn_sc00067.1.g02250.1.sm.mkhc, Zjn_sc00140.1.g00240.1.sm.mkhc, Zjn_sc04270.1.g00010.1.am.mk

Crosslink (DPC) repair (3):
Zjn_sc00724.1.g00010.1.sm.mkhc, Zjn_sc00004.1.g01550.1.sm.mk, Zjn_sc00001.1.g08090.1.sm.mkhc

Repair polymerase activities (4):
Zjn_sc00040.1.g00270.1.sm.mkhc, Zjn_sc00046.1.g00040.1.sm.mkhc, Zjn_sc00068.1.g01680.1.am.mkhc, Zjn_sc00078.1.g01960.1.sm.mk

Homologous recombination repair (22):
Zjn_sc00009.1.g05140.1.am.mk, Zjn_sc00147.1.g00340.1.sm.mkhc, Zjn_sc00047.1.g00180.1.sm.mk, Zjn_sc00001.1.g03220.1.sm.mkhc, Zjn_sc00027.1.g03060.1.sm.mkhc, Zjn_sc00069.1.g01530.1.am.mkhc, Zjn_sc00069.1.g01620.1.sm.mk, Zjn_sc00027.1.g06420.1.am.mk, Zjn_sc00017.1.g05190.1.am.mkhc, Zjn_sc00019.1.g00520.1.sm.mk, Zjn_sc00148.1.g00580.1.am.mk, Zjn_sc00084.1.g01230.1.sm.mkhc, Zjn_sc00068.1.g03150.1.sm.mkhc, Zjn_sc00086.1.g01980.1.sm.mkhc, Zjn_sc01391.1.g00010.1.sm.mkhc, Zjn_sc00016.1.g04400.1.am.mkhc, Zjn_sc00031.1.g00660.1.sm.mk, Zjn_sc00004.1.g11080.1.am.mkhc, Zjn_sc00068.1.g01420.1.sm.mkhc, Zjn_sc00027.1.g01760.1.sm.mkhc, Zjn_sc00017.1.g06500.1.sm.mk, Zjn_sc00008.1.g00640.1.sm.mkhc

Nonhomologous end-joining (NHEJ) repair (4):
Zjn_sc00023.1.g02440.1.am.mkhc, Zjn_sc00013.1.g10430.1.am.mkhc, Zjn_sc00030.1.g02290.1.am.mkhc, Zjn_sc00020.1.g01910.1.sm.mkhc

Base excision repair (12):
Zjn_sc00008.1.g04310.1.sm.mkhc, Zjn_sc00010.1.g03980.1.am.mkhc, Zjn_sc00011.1.g02680.1.sm.mkhc, Zjn_sc00012.1.g02950.1.sm.mkhc, Zjn_sc00017.1.g03345.1.br, Zjn_sc00023.1.g06350.1.sm.mkhc, Zjn_sc00024.1.g00590.1.sm.mk, Zjn_sc00029.1.g05180.1.sm.mk, Zjn_sc00029.1.g05190.1.sm.mkhc, Zjn_sc00040.1.g02590.1.sm.mkhc, Zjn_sc00049.1.g00340.1.sm.mk, Zjn_sc00066.1.g03100.1.sm.mk

Nucleotide excision repair (19):
Zjn_sc00001.1.g03500.1.sm.mkhc, Zjn_sc00004.1.g02580.1.am.mkhc, Zjn_sc00005.1.g06160.1.sm.mkhc, Zjn_sc00009.1.g05900.1.sm.mkhc, Zjn_sc00011.1.g00530.1.am.mkhc, Zjn_sc00012.1.g10000.1.sm.mkhc, Zjn_sc00016.1.g06290.1.sm.mkhc, Zjn_sc00023.1.g06730.1.sm.mkhc, Zjn_sc00027.1.g00210.1.sm.mkhc, Zjn_sc00030.1.g03440.1.sm.mkhc, Zjn_sc00037.1.g05530.1.sm.mkhc, Zjn_sc00049.1.g01580.1.sm.mkhc, Zjn_sc00053.1.g00140.1.sm.mkhc, Zjn_sc00056.1.g01940.1.cf.mkhc, Zjn_sc00083.1.g00020.1.sm.mkhc, Zjn_sc00091.1.g01050.1.sm.mkhc, Zjn_sc00092.1.g00090.1.am.mk, Zjn_sc00115.1.g00390.1.sm.mk, Zjn_sc00166.1.g00120.1.sm.mkhc

Mismatch repair (2):
Zjn_sc00037.1.g02810.1.sm.mk, Zjn_sc00039.1.g03710.1.sm.mkhc

Photoreactivation (2):
Zjn_sc00045.1.g01090.1.sm.mkhc, Zjn_sc00076.1.g00960.1.sm.mkhc

MapMan bin: DNA damage response
Identifier: 14
Child terms with annotated genes: DNA damage response > DNA damage sensing and signalling (7); DNA damage response > DNA-protein crosslink (DPC) repair (3); DNA damage response > DNA repair polymerase activities (4); DNA damage response > homologous recombination repair (HR) (22); DNA damage response > nonhomologous end-joining (NHEJ) repair (4); DNA damage response > base excision repair (BER) (12); DNA damage response > nucleotide excision repair (NER) (19); DNA damage response > mismatch repair (MMR) (2); DNA damage response > photoreactivation (2)
